Organism: Streptococcus oralis subsp. oralis. Proteins placed by automatic annotation (unreviewed entries).

Sub-pathway: UDP-N-acetyl-alpha-D-glucosamine from N-acetyl-alpha-D-glucosamine 1-phosphate
Step 1 of 1: UDP-N-acetylglucosamine diphosphorylase (EC 2.7.7.23); glucosamine-1-phosphate N-acetyltransferase (EC 2.3.1.157). Genes: glmU (B7712_06175, A0A1X1GPU4)
  N-acetyl-alpha-D-glucosamine 1-phosphate + UTP + H(+) = UDP-N-acetyl-alpha-D-glucosamine + diphosphate [RHEA:13509]
  alpha-D-glucosamine 1-phosphate + acetyl-CoA = N-acetyl-alpha-D-glucosamine 1-phosphate + CoA + H(+) [RHEA:13725]

Pathway: UDP-N-acetyl-alpha-D-glucosamine biosynthesis (nucleotide-sugar biosynthesis) in Streptococcus oralis subsp. oralis.
